Organism: Fodinibius salinus. Proteins placed by automatic annotation (unreviewed entries).

Sub-pathway: UDP-alpha-D-glucuronate from UDP-alpha-D-glucose
Step 1 of 1: UDP-glucose 6-dehydrogenase (EC 1.1.1.22). Genes: LX73_0493 (A0A5D3YN29)
  UDP-alpha-D-glucose + 2 NAD(+) + H2O = UDP-alpha-D-glucuronate + 2 NADH + 3 H(+) [RHEA:23596]

Pathway: UDP-alpha-D-glucuronate biosynthesis (nucleotide-sugar biosynthesis) in Fodinibius salinus.
